7,8-dihydroneopterin triphosphate biosynthesis in Aquabacterium olei

Class: Cofactor biosynthesis. Proteins placed by automatic annotation (unreviewed entries).

Sub-pathway: 7,8-dihydroneopterin triphosphate from GTP
Step 1 of 1: GTP cyclohydrolase I (EC 3.5.4.16). Genes: DEH84_04665 (A0A2U8FP55)
  GTP + H2O = 7,8-dihydroneopterin 3'-triphosphate + formate + H(+) [RHEA:17473]
